2650157.13 (emmamglass/ProbioticsAndWomensHealth): Transport
Organism: Bacteroides zhangwenhongii
40 reactions.
The model file names no subsystems; reactions are grouped by the subsystem or pathway that their identifiers have in BiGG, VMH, KEGG or MetaCyc, so a group may be only a fragment of its pathway.

reaction | equation | compartment | EC | gene rule | PMID
calcium (Ca+2) transport via diffusion (extracellular to periplasm) | Ca2+ [extracellular] <-> Ca2+ [cytosol] | several | - | - | -
Cotransport of L-phenylalanine and H+ | 2 L-Phenylalanine [extracellular] + 2 H+ [extracellular] <-> 2 L-Phenylalanine [cytosol] + 2 H+ [cytosol] | several | - | - | -
inosine transport via diffusion (extracellular to periplasm) | Inosine [extracellular] <-> Inosine [cytosol] | several | - | - | -
deoxyuridine transport via diffusion (extracellular to periplasm) | Deoxyuridine [extracellular] <-> Deoxyuridine [cytosol] | several | - | - | -
TRANS-RXN0-205.cp | Pyridoxol [extracellular] <-> Pyridoxol [cytosol] | several | - | - | -
Light_rxn_1 | 2 NADPH [cytosol] + O2 [cytosol] + 14 H+ [cytosol] -> 2 H2O [extracellular] + 2 NADP [cytosol] + 12 H+ [extracellular] | several | - | - | -
Cotransport of L-methionine and H+ | 2 L-Methionine [extracellular] + 2 H+ [extracellular] <-> 2 L-Methionine [cytosol] + 2 H+ [cytosol] | several | - | - | -
Rxnbwi-115367.Ce | Co2+ [extracellular] + H2O [extracellular] + ATP [cytosol] <-> ADP [cytosol] + Phosphate [cytosol] + H+ [cytosol] + Co2+ [cytosol] | several | - | - | -
Pantothenate transport via diffusion (extracellular to periplasm) | PAN [extracellular] <-> PAN [cytosol] | several | - | - | -
Trans-Rxnbwi-115362.Ce.Maizeexp.Val_Val | L-Valine [extracellular] <-> L-Valine [cytosol] | several | - | - | -
MAN6P transport in/out via proton symport | D-mannose-6-phosphate [extracellular] + H+ [extracellular] <-> H+ [cytosol] + D-mannose-6-phosphate [cytosol] | several | - | - | -
Mannose-6-phosphate transport via phosphate antiport (periplasm) | 2 Phosphate [extracellular] + D-mannose-6-phosphate [extracellular] <-> 2 Phosphate [cytosol] + D-mannose-6-phosphate [cytosol] | several | - | - | -
- | L-Glutamate [extracellular] + L-Proline [extracellular] <-> L-Glutamate [cytosol] + L-Proline [cytosol] | several | - | - | -
Allantoate Permease | Allantoate [extracellular] <-> Allantoate [cytosol] | several | - | - | -
magnesium transport in/out via permease (no H+) | Mg [extracellular] <-> Mg [cytosol] | several | 1.A.35.-.- | - | -
Riboflavin reversible mitochondrial transport | Riboflavin [extracellular] <-> Riboflavin [cytosol] | several | - | - | -
L-tyrosine transport via diffusion (extracellular to periplasm) | L-Tyrosine [extracellular] <-> L-Tyrosine [cytosol] | several | - | - | -
TRANS-RXN0-240.cp | BIOT [extracellular] <-> BIOT [cytosol] | several | - | - | -
Cotransport of L-leucine and H+ | 2 L-Leucine [extracellular] + 2 H+ [extracellular] <-> 2 H+ [cytosol] + 2 L-Leucine [cytosol] | several | - | - | -
Cotransport of L-histidine and H+ | 2 H+ [extracellular] + 2 L-Histidine [extracellular] <-> 2 H+ [cytosol] + 2 L-Histidine [cytosol] | several | - | - | -
manganese transport in via permease (no H+) | Mn2+ [extracellular] <-> Mn2+ [cytosol] | several | - | - | -
sodium proton antiporter (H:NA is 1.5) (periplasm) | 3 H+ [extracellular] + 2 Na+ [extracellular] <-> 3 H+ [cytosol] + 2 Na+ [cytosol] | several | - | - | -
nitrite Reductase (Ubiquinole-8, periplasm) | Nitrite [extracellular] + 3 Ubiquinol-8 [extracellular] + H+ [extracellular] -> 2 H2O [cytosol] + NH3 [cytosol] + 3 Ubiquinone-8 [cytosol] | several | - | - | -
Nicotinamide Transport | Nicotinamide [extracellular] <-> Nicotinamide [cytosol] | several | - | - | -
Trithionate Reductase | Trithionate [extracellular] + Ubiquinol-8 [extracellular] <-> Sulfite [cytosol] + H2S2O3 [cytosol] + Ubiquinone-8 [cytosol] | several | - | - | -
Thiamine transport via diffusion (extracellular to periplasm) | Thiamin [extracellular] <-> Thiamin [cytosol] | several | - | - | -
Light_rxn_2 | 3 ADP [cytosol] + 3 Phosphate [extracellular] + 14 H+ [extracellular] <-> 3 H2O [cytosol] + 3 ATP [cytosol] + 11 H+ [cytosol] | several | - | - | -
tryptophan uptake | L-Tryptophan [extracellular] <-> L-Tryptophan [cytosol] | several | - | - | -
Chloride/Proton Antiport | 2 Cl- [extracellular] + H+ [extracellular] <-> H+ [cytosol] + 2 Cl- [cytosol] | several | - | - | -
Folate Transport (Plasma Membrane) | Folate [extracellular] <-> Folate [cytosol] | several | - | - | -
Trans-Rxnbwi-115637.Ce.Maizeexp.Thr_Thr | H+ [extracellular] + L-Threonine [extracellular] <-> H+ [cytosol] + L-Threonine [cytosol] | several | - | - | -
Cotransport of L-glycine and H+ | 2 Glycine [extracellular] + 2 H+ [extracellular] <-> 2 Glycine [cytosol] + 2 H+ [cytosol] | several | - | - | -
Cotransport of L-serine and H+ | 2 L-Serine [extracellular] + 2 H+ [extracellular] <-> 2 L-Serine [cytosol] + 2 H+ [cytosol] | several | - | - | -
Trans-Rxnbwi-115637.Ce.Maizeexp.Ile_Ile | H+ [extracellular] + L-Isoleucine [extracellular] <-> H+ [cytosol] + L-Isoleucine [cytosol] | several | - | - | -
Cotransport of L-cysteine and H+ | 2 H+ [extracellular] + 2 L-Cysteine [extracellular] <-> 2 H+ [cytosol] + 2 L-Cysteine [cytosol] | several | - | - | -
Atp Phosphohydrolase (Polar-Amino-Acid-Importing) | L-Lysine [extracellular] + H2O [extracellular] + ATP [cytosol] -> ADP [cytosol] + Phosphate [cytosol] + L-Lysine [cytosol] + H+ [cytosol] | several | 3.6.3.21 | - | -
Aspartate:Na+ symporter | L-Aspartate [extracellular] + Na+ [extracellular] <-> L-Aspartate [cytosol] + Na+ [cytosol] | several | - | - | -
Trans-Rxnbwi-115637.Ce.Maizeexp.Asn_Asn | H+ [extracellular] + L-Asparagine [extracellular] <-> H+ [cytosol] + L-Asparagine [cytosol] | several | - | - | -
Cotransport of L-alanine and H+ | 2 L-Alanine [extracellular] + 2 H+ [extracellular] <-> 2 L-Alanine [cytosol] + 2 H+ [cytosol] | several | - | - | -
sodium independent glutamine/arginine exchange | L-Arginine [extracellular] + L-Glutamine [extracellular] <-> L-Arginine [cytosol] + L-Glutamine [cytosol] | several | - | - | -